Glycerophospholipid metabolism in Dyadobacter koreensis

Class: Membrane lipid metabolism. Proteins placed by automatic annotation (unreviewed entries).

Member: glycerol-3-phosphate dehydrogenase [NAD(P)(+)] (EC 1.1.1.94); glycerol-3-phosphate dehydrogenase (NAD(+)) (EC 1.1.1.8). Genes: gpsA (SAMN04487995_1182, A0A1H6RMX6)
  sn-glycerol 3-phosphate + NAD(+) = dihydroxyacetone phosphate + NADH + H(+) [RHEA:11092]
  sn-glycerol 3-phosphate + NADP(+) = dihydroxyacetone phosphate + NADPH + H(+) [RHEA:11096]
